Pathway: Pantothenate and CoA biosynthesis - Amphiura filiformis
KEGG pathway afil00770
Organism: Amphiura filiformis (Eukaryotes > Animals > other Deuterostomes > Echinoderms)
Projected from a reference pathway through KEGG orthologs, so not all of it need apply to this organism.
Only part of this genome's gene assignments is listed here.
Class: Metabolism > Metabolism of cofactors and vitamins

Coenzyme A biosynthesis, pantothenate => CoA (module M00120, complete in this genome)
1) Pantothenate => D-4'-Phosphopantothenate. ATP + Pantothenate <=> ADP + D-4'-Phosphopantothenate (R03018, EC 2.7.1.33). Catalysed by type II pantothenate kinase: 140148759.
2) D-4'-Phosphopantothenate => (R)-4'-Phosphopantothenoyl-L-cysteine. ATP + D-4'-Phosphopantothenate + L-Cysteine <=> AMP + Diphosphate + (R)-4'-Phosphopantothenoyl-L-cysteine (R04230, EC 6.3.2.51). Catalysed by phosphopantothenate---cysteine ligase (ATP): 140150243.
3) (R)-4'-Phosphopantothenoyl-L-cysteine => Pantetheine 4'-phosphate. (R)-4'-Phosphopantothenoyl-L-cysteine <=> Pantetheine 4'-phosphate + CO2 (R03269, EC 4.1.1.36). Catalysed by phosphopantothenoylcysteine decarboxylase: 140171644.
4) Pantetheine 4'-phosphate <=> Dephospho-CoA. ATP + Pantetheine 4'-phosphate <=> Diphosphate + Dephospho-CoA (R03035, EC 2.7.7.3). Catalysed by phosphopantetheine adenylyltransferase / dephospho-CoA kinase: 140162501.
5) Dephospho-CoA => CoA. ATP + Dephospho-CoA <=> ADP + CoA (R00130, EC 2.7.1.24). Catalysed by dephospho-CoA kinase: 140150535; phosphopantetheine adenylyltransferase / dephospho-CoA kinase: 140162501.

Further reactions
- L-Valine <=> 3-Methyl-2-oxobutanoic acid. L-Valine + 2-Oxoglutarate <=> 3-Methyl-2-oxobutanoic acid + L-Glutamate (R01214, EC 2.6.1.42). Catalysed by branched-chain amino acid aminotransferase: 140155185.
- 3-Aminopropanal => beta-Alanine. 3-Aminopropanal + NAD+ + H2O <=> beta-Alanine + NADH + H+ (R00904, EC 1.2.1.3). Catalysed by aldehyde dehydrogenase (NAD+): 140137791, 140165712.
- Pantetheine 4'-phosphate <=> Dephospho-CoA. Dephospho-CoA + H2O <=> Pantetheine 4'-phosphate + AMP (R03036, EC 3.6.1.9). Catalysed by ectonucleotide pyrophosphatase/phosphodiesterase family member 1/3: 140166360.
- CoA + Apo-[acyl-carrier protein] => Acyl-carrier protein + Adenosine 3',5'-bisphosphate. CoA + Apo-[acyl-carrier protein] <=> Adenosine 3',5'-bisphosphate + Acyl-carrier protein (R01625, EC 2.7.8.-). Catalysed by 4'-phosphopantetheinyl transferase: 140161162.
- 5,6-Dihydrouracil <=> Uracil. 5,6-Dihydrouracil + NADP+ <=> Uracil + NADPH + H+ (R00978, EC 1.3.1.2). Catalysed by dihydropyrimidine dehydrogenase (NADP+): 140146108.
- 3-Ureidopropionate => beta-Alanine. 3-Ureidopropionate + H2O <=> beta-Alanine + CO2 + Ammonia (R00905, EC 3.5.1.6). Catalysed by beta-ureidopropionase: 140164296.
- Pantetheine => Pantetheine 4'-phosphate. ATP + Pantetheine <=> ADP + Pantetheine 4'-phosphate (R02971, EC 2.7.1.33). Catalysed by type II pantothenate kinase: 140148759.
- N-((R)-Pantothenoyl)-L-cysteine => (R)-4'-Phosphopantothenoyl-L-cysteine. ATP + N-((R)-Pantothenoyl)-L-cysteine <=> ADP + (R)-4'-Phosphopantothenoyl-L-cysteine (R04391, EC 2.7.1.33). Catalysed by type II pantothenate kinase: 140148759.

Modules complete in this genome
- Pyrimidine degradation, uracil => beta-alanine, thymine => 3-aminoisobutanoate (M00046)
- Coenzyme A biosynthesis, pantothenate => CoA (M00120)
